Organism: Hordeum vulgare
Source: MapMan bin assignment (PLAZA 5.0)

Genes assigned to this bin (19):
Horvu_MOREX_5H01G367100, Horvu_MOREX_4H01G376800, Horvu_MOREX_5H01G367300, Horvu_MOREX_1H01G427600, Horvu_MOREX_4H01G353400, Horvu_MOREX_5H01G366600, Horvu_MOREX_5H01G367200, Horvu_MOREX_1H01G427900, Horvu_MOREX_5H01G367500, Horvu_MOREX_1H01G427800, Horvu_MOREX_1H01G292900, Horvu_MOREX_1H01G427500, Horvu_MOREX_Un01G079100, Horvu_MOREX_Un01G066600, Horvu_MOREX_5H01G367600, Horvu_MOREX_5H01G366800, Horvu_MOREX_4H01G376900, Horvu_MOREX_5H01G367400, Horvu_MOREX_5H01G366700

MapMan bin: Photosynthesis > photophosphorylation > photosystem II > repair and reassembly cycle > stabilizing factor (ELIP)
Identifier: 1.1.1.4.3
Parent bin: Photosynthesis > photophosphorylation > photosystem II > repair and reassembly cycle
